Organism: Coffea canephora
Source: MapMan bin assignment (PLAZA 5.0)

Component SMG1 (1):
Cc02_g18180

Component SMG8 (2):
Cc00_g22940, Cc01_g10290

Component SMG9 (1):
Cc02_g00290

MapMan bin: Protein biosynthesis > mRNA quality control > NMD Nonsense-Mediated Decay > SMG1C protein kinase complex
Identifier: 17.3.2.2
Parent bin: Protein biosynthesis > mRNA quality control > NMD Nonsense-Mediated Decay
Child terms with annotated genes: Protein biosynthesis > mRNA quality control > NMD Nonsense-Mediated Decay > SMG1C protein kinase complex > kinase component SMG1 (1); Protein biosynthesis > mRNA quality control > NMD Nonsense-Mediated Decay > SMG1C protein kinase complex > component SMG8 (2); Protein biosynthesis > mRNA quality control > NMD Nonsense-Mediated Decay > SMG1C protein kinase complex > component SMG9 (1)
